MapMan bin: Vesicle trafficking > post-Golgi trafficking > clathrin coated vesicle (CCV) machinery > CCV accessory factor activities
Species: Dioscorea dumetorum
Database: MapMan bin assignment (PLAZA 5.0)
Identifier: 22.3.1.8
Parent bin: Vesicle trafficking > post-Golgi trafficking > clathrin coated vesicle (CCV) machinery
Child terms with annotated genes: Vesicle trafficking > post-Golgi trafficking > clathrin coated vesicle (CCV) machinery > CCV accessory factor activities > adaptor protein (ECA1/2) (2); Vesicle trafficking > post-Golgi trafficking > clathrin coated vesicle (CCV) machinery > CCV accessory factor activities > regulatory protein (MTV1) (2); Vesicle trafficking > post-Golgi trafficking > clathrin coated vesicle (CCV) machinery > CCV accessory factor activities > clathrin uncoating protein (AUL) (1); Vesicle trafficking > post-Golgi trafficking > clathrin coated vesicle (CCV) machinery > CCV accessory factor activities > clathrin assembly protein (PICALM9) (2)

Vesicle trafficking > post-Golgi trafficking > clathrin coated vesicle (CCV) machinery > CCV accessory factor activities > adaptor protein (ECA1/2) (2):
DDU469G0267 DDU879G0433

Vesicle trafficking > post-Golgi trafficking > clathrin coated vesicle (CCV) machinery > CCV accessory factor activities > regulatory protein (MTV1) (2):
- DDU521G0488
- DDU535G0009

Vesicle trafficking > post-Golgi trafficking > clathrin coated vesicle (CCV) machinery > CCV accessory factor activities > clathrin uncoating protein (AUL) (1):
DDU479G0126

Vesicle trafficking > post-Golgi trafficking > clathrin coated vesicle (CCV) machinery > CCV accessory factor activities > clathrin assembly protein (PICALM9) (2):
DDU139G0033, DDU550G0350
